Pathway: Arginine biosynthesis - Stenotrophomonas rhizophila
KEGG pathway srh00220
Organism: Stenotrophomonas rhizophila (Prokaryotes > Bacteria > other Gammaproteobacteria > Stenotrophomonas)
Projected from a reference pathway through KEGG orthologs, so not all of it need apply to this organism.
Class: Metabolism > Amino acid metabolism

Arginine biosynthesis, glutamate => acetylcitrulline => arginine (module M00845, complete in this genome):
Step 1: L-Glutamate => N-Acetyl-L-glutamate. Acetyl-CoA + L-Glutamate <=> CoA + N-Acetyl-L-glutamate (R00259, EC 2.3.1.1). Catalysed by bifunctional N-acetylglutamate synthase/kinase: BAY15_2469.
Step 2: N-Acetyl-L-glutamate => N-Acetyl-L-glutamate 5-phosphate. ATP + N-Acetyl-L-glutamate <=> ADP + N-Acetyl-L-glutamate 5-phosphate (R02649, EC 2.7.2.8). Catalysed by bifunctional N-acetylglutamate synthase/kinase: BAY15_2469.
Step 3: N-Acetyl-L-glutamate 5-phosphate => N-Acetyl-L-glutamate 5-semialdehyde. N-Acetyl-L-glutamate 5-semialdehyde + Orthophosphate + NADP+ <=> N-Acetyl-L-glutamate 5-phosphate + NADPH + H+ (R03443, EC 1.2.1.38). Catalysed by N-acetyl-gamma-glutamyl-phosphate reductase: BAY15_2467.
Step 4: N-Acetyl-L-glutamate 5-semialdehyde => N-Acetylornithine. N-Acetylornithine + 2-Oxoglutarate <=> N-Acetyl-L-glutamate 5-semialdehyde + L-Glutamate (R02283, EC 2.6.1.11). Catalysed by acetylornithine/N-succinyldiaminopimelate aminotransferase: BAY15_3037.
Step 5: N-Acetylornithine + Carbamoyl phosphate => N-Acetyl-L-citrulline. Carbamoyl phosphate + N-Acetylornithine <=> Orthophosphate + N-Acetyl-L-citrulline (R07245, EC 2.1.3.9). Catalysed by N-acetylornithine carbamoyltransferase: BAY15_2472.
Step 6: N-Acetyl-L-citrulline => L-Citrulline. N-Acetyl-L-citrulline + H2O <=> Acetate + L-Citrulline (R09107, EC 3.5.1.16). Catalysed by acetylornithine deacetylase: BAY15_2470.
Step 7: L-Citrulline + L-Aspartate => N-(L-Arginino)succinate. ATP + L-Citrulline + L-Aspartate <=> AMP + Diphosphate + N-(L-Arginino)succinate (R01954, EC 6.3.4.5). Catalysed by argininosuccinate synthase: BAY15_2471.
Step 8: N-(L-Arginino)succinate => L-Arginine + Fumarate. N-(L-Arginino)succinate <=> Fumarate + L-Arginine (R01086, EC 4.3.2.1). Catalysed by argininosuccinate lyase: BAY15_2466.

Ornithine-ammonia cycle (module M00978, partly present):
Step 1: Ammonia => L-Glutamine. ATP + L-Glutamate + Ammonia <=> ADP + Orthophosphate + L-Glutamine (R00253, EC 6.3.1.2). Catalysed by glutamine synthetase: BAY15_0242, BAY15_1459.
Step 2: L-Glutamine => Carbamoyl phosphate. 2 ATP + L-Glutamine + HCO3- + H2O <=> 2 ADP + Orthophosphate + L-Glutamate + Carbamoyl phosphate (R00575, EC 6.3.5.5). Catalysed by carbamoyl-phosphate synthase large subunit: BAY15_1789; carbamoyl-phosphate synthase small subunit: BAY15_1788.
Step 3: Carbamoyl phosphate => L-Citrulline. Reaction R01398. No gene is listed for this step.
Step 4: L-Citrulline => N-(L-Arginino)succinate. Reaction R01954 (BAY15_2471), as in step 7 of module M00845.
Step 5: N-(L-Arginino)succinate => L-Arginine. Reaction R01086 (BAY15_2466), as in step 8 of module M00845.
Step 6: L-Arginine => CO2 + Ammonia. Reaction R13308. No gene is listed for this step.

Further reactions:
N-Acetylornithine => L-Ornithine. N-Acetylornithine + H2O <=> Acetate + L-Ornithine (R00669, EC 3.5.1.16). Catalysed by acetylornithine deacetylase: BAY15_2470.
L-Arginine => L-Ornithine + Urea. L-Arginine + H2O <=> L-Ornithine + Urea (R00551, EC 3.5.3.1). Catalysed by arginase: BAY15_0437.
L-Glutamate <=> Ammonia. L-Glutamate + NAD+ + H2O <=> 2-Oxoglutarate + Ammonia + NADH + H+ (R00243, EC 1.4.1.2). Catalysed by glutamate dehydrogenase: BAY15_2352.
L-Arginine <=> L-Citrulline. L-Arginine + H2O <=> L-Citrulline + Ammonia (R00552, EC 3.5.3.6). Catalysed by arginine deiminase: BAY15_1934.
L-Glutamine => Ammonia. L-Glutamine + H2O <=> L-Glutamate + Ammonia (R00256, EC 6.3.5.5). Catalysed by carbamoyl-phosphate synthase large subunit: BAY15_1789; carbamoyl-phosphate synthase small subunit: BAY15_1788.
2-Oxoglutarate => L-Glutamate. L-Alanine + 2-Oxoglutarate <=> Pyruvate + L-Glutamate (R00258, EC 2.6.1.2). Catalysed by alanine-synthesizing transaminase: BAY15_3107.

Modules complete in this genome:
Ornithine biosynthesis, glutamate => ornithine (M00028)
Arginine biosynthesis, glutamate => acetylcitrulline => arginine (M00845)
